# Fatty acid degradation - Corynebacterium zhongnanshanii
KEGG pathway czo00071
Organism: Corynebacterium zhongnanshanii (Prokaryotes > Bacteria > Actinomycetota > Corynebacterium)
Genes are placed on KEGG's reference pathway by orthology. The organism may not use every step.
Class: Metabolism > Lipid metabolism

beta-Oxidation (module M00087, partly present)
1) Palmitoyl-CoA => trans-Hexadec-2-enoyl-CoA. Palmitoyl-CoA + FAD <=> trans-Hexadec-2-enoyl-CoA + FADH2 (R01279, EC 1.3.3.6, 1.3.8.7, 1.3.8.8). Catalysed by acyl-CoA oxidase: IAU67_09220; acyl-CoA dehydrogenase: IAU67_01540; long-chain-acyl-CoA dehydrogenase: IAU67_09270.
2) trans-Hexadec-2-enoyl-CoA <=> (S)-3-Hydroxyhexadecanoyl-CoA. (S)-3-Hydroxyhexadecanoyl-CoA <=> trans-Hexadec-2-enoyl-CoA + H2O (R04738, EC 4.2.1.17). Catalysed by enoyl-CoA hydratase: IAU67_01940; 3-hydroxyacyl-CoA dehydrogenase / enoyl-CoA hydratase / 3-hydroxybutyryl-CoA epimerase: IAU67_00810.
3) (S)-3-Hydroxyhexadecanoyl-CoA <=> 3-Oxopalmitoyl-CoA. (S)-3-Hydroxyhexadecanoyl-CoA + NAD+ <=> 3-Oxopalmitoyl-CoA + NADH + H+ (R04737, EC 1.1.1.35). Catalysed by 3-hydroxyacyl-CoA dehydrogenase / enoyl-CoA hydratase / 3-hydroxybutyryl-CoA epimerase: IAU67_00810.
4) 3-Oxopalmitoyl-CoA <=> Tetradecanoyl-CoA + Acetyl-CoA. Reaction R03991. No gene is listed for this step.
5) Tetradecanoyl-CoA => trans-Tetradec-2-enoyl-CoA. Tetradecanoyl-CoA + FAD <=> trans-Tetradec-2-enoyl-CoA + FADH2 (R03990, EC 1.3.3.6, 1.3.8.7, 1.3.8.8). Catalysed by acyl-CoA oxidase: IAU67_09220; acyl-CoA dehydrogenase: IAU67_01540; long-chain-acyl-CoA dehydrogenase: IAU67_09270.
6) trans-Tetradec-2-enoyl-CoA <=> (S)-3-Hydroxytetradecanoyl-CoA. (S)-3-Hydroxytetradecanoyl-CoA <=> trans-Tetradec-2-enoyl-CoA + H2O (R04740, EC 4.2.1.17). Catalysed by enoyl-CoA hydratase: IAU67_01940; 3-hydroxyacyl-CoA dehydrogenase / enoyl-CoA hydratase / 3-hydroxybutyryl-CoA epimerase: IAU67_00810.
7) (S)-3-Hydroxytetradecanoyl-CoA <=> 3-Oxotetradecanoyl-CoA. (S)-3-Hydroxytetradecanoyl-CoA + NAD+ <=> 3-Oxotetradecanoyl-CoA + NADH (R04739, EC 1.1.1.35). Catalysed by 3-hydroxyacyl-CoA dehydrogenase / enoyl-CoA hydratase / 3-hydroxybutyryl-CoA epimerase: IAU67_00810.
8) 3-Oxotetradecanoyl-CoA <=> Lauroyl-CoA + Acetyl-CoA. Reaction R03858. No gene is listed for this step.
9) Lauroyl-CoA => 2-trans-Dodecenoyl-CoA. Lauroyl-CoA + FAD <=> 2-trans-Dodecenoyl-CoA + FADH2 (R03857, EC 1.3.3.6, 1.3.8.7, 1.3.8.8). Catalysed by acyl-CoA oxidase: IAU67_09220; acyl-CoA dehydrogenase: IAU67_01540; long-chain-acyl-CoA dehydrogenase: IAU67_09270.
10) 2-trans-Dodecenoyl-CoA <=> (S)-3-Hydroxydodecanoyl-CoA. (S)-3-Hydroxydodecanoyl-CoA <=> 2-trans-Dodecenoyl-CoA + H2O (R04170, EC 4.2.1.17). Catalysed by enoyl-CoA hydratase: IAU67_01940; 3-hydroxyacyl-CoA dehydrogenase / enoyl-CoA hydratase / 3-hydroxybutyryl-CoA epimerase: IAU67_00810.
11) (S)-3-Hydroxydodecanoyl-CoA <=> 3-Oxododecanoyl-CoA. (S)-3-Hydroxydodecanoyl-CoA + NAD+ <=> 3-Oxododecanoyl-CoA + NADH + H+ (R04741, EC 1.1.1.35). Catalysed by 3-hydroxyacyl-CoA dehydrogenase / enoyl-CoA hydratase / 3-hydroxybutyryl-CoA epimerase: IAU67_00810.
12) 3-Oxododecanoyl-CoA <=> Decanoyl-CoA + Acetyl-CoA. Reaction R04742. No gene is listed for this step.
13) Decanoyl-CoA => trans-Dec-2-enoyl-CoA. Decanoyl-CoA + FAD <=> trans-Dec-2-enoyl-CoA + FADH2 (R04754, EC 1.3.3.6, 1.3.8.7, 1.3.8.8). Catalysed by acyl-CoA oxidase: IAU67_09220; acyl-CoA dehydrogenase: IAU67_01540; long-chain-acyl-CoA dehydrogenase: IAU67_09270.
14) trans-Dec-2-enoyl-CoA <=> (S)-Hydroxydecanoyl-CoA. (S)-Hydroxydecanoyl-CoA <=> trans-Dec-2-enoyl-CoA + H2O (R04744, EC 4.2.1.17). Catalysed by enoyl-CoA hydratase: IAU67_01940; 3-hydroxyacyl-CoA dehydrogenase / enoyl-CoA hydratase / 3-hydroxybutyryl-CoA epimerase: IAU67_00810.
15) (S)-Hydroxydecanoyl-CoA <=> 3-Oxodecanoyl-CoA. Reaction R04743. No gene is listed for this step.
16) 3-Oxodecanoyl-CoA <=> Octanoyl-CoA + Acetyl-CoA. Reaction R03778. No gene is listed for this step.
17) Octanoyl-CoA => trans-Oct-2-enoyl-CoA. Octanoyl-CoA + FAD <=> trans-Oct-2-enoyl-CoA + FADH2 (R03777, EC 1.3.3.6, 1.3.8.7, 1.3.8.8). Catalysed by acyl-CoA oxidase: IAU67_09220; acyl-CoA dehydrogenase: IAU67_01540; long-chain-acyl-CoA dehydrogenase: IAU67_09270.
18) trans-Oct-2-enoyl-CoA <=> (S)-3-Hydroxyoctanoyl-CoA. (S)-3-Hydroxyoctanoyl-CoA <=> trans-Oct-2-enoyl-CoA + H2O (R04746, EC 4.2.1.17). Catalysed by enoyl-CoA hydratase: IAU67_01940; 3-hydroxyacyl-CoA dehydrogenase / enoyl-CoA hydratase / 3-hydroxybutyryl-CoA epimerase: IAU67_00810.
19) (S)-3-Hydroxyoctanoyl-CoA <=> 3-Oxooctanoyl-CoA. (S)-3-Hydroxyoctanoyl-CoA + NAD+ <=> 3-Oxooctanoyl-CoA + NADH + H+ (R04745, EC 1.1.1.35). Catalysed by 3-hydroxyacyl-CoA dehydrogenase / enoyl-CoA hydratase / 3-hydroxybutyryl-CoA epimerase: IAU67_00810.
20) 3-Oxooctanoyl-CoA <=> Hexanoyl-CoA + Acetyl-CoA. Reaction R04747. No gene is listed for this step.
21) Hexanoyl-CoA => trans-Hex-2-enoyl-CoA. Hexanoyl-CoA + FAD <=> trans-Hex-2-enoyl-CoA + FADH2 (R04751, EC 1.3.3.6, 1.3.8.7, 1.3.8.8). Catalysed by acyl-CoA oxidase: IAU67_09220; acyl-CoA dehydrogenase: IAU67_01540; long-chain-acyl-CoA dehydrogenase: IAU67_09270.
22) trans-Hex-2-enoyl-CoA <=> (S)-Hydroxyhexanoyl-CoA. (S)-Hydroxyhexanoyl-CoA <=> trans-Hex-2-enoyl-CoA + H2O (R04749, EC 4.2.1.17). Catalysed by enoyl-CoA hydratase: IAU67_01940; 3-hydroxyacyl-CoA dehydrogenase / enoyl-CoA hydratase / 3-hydroxybutyryl-CoA epimerase: IAU67_00810.
23) (S)-Hydroxyhexanoyl-CoA <=> 3-Oxohexanoyl-CoA. (S)-Hydroxyhexanoyl-CoA + NAD+ <=> 3-Oxohexanoyl-CoA + NADH + H+ (R04748, EC 1.1.1.35). Catalysed by 3-hydroxyacyl-CoA dehydrogenase / enoyl-CoA hydratase / 3-hydroxybutyryl-CoA epimerase: IAU67_00810.
24) 3-Oxohexanoyl-CoA <=> Butanoyl-CoA + Acetyl-CoA. Acetyl-CoA + Butanoyl-CoA <=> CoA + 3-Oxohexanoyl-CoA (R01177, EC 2.3.1.9). Catalysed by acetyl-CoA C-acetyltransferase: IAU67_00815, IAU67_03735, IAU67_07075.
25) Butanoyl-CoA => Crotonoyl-CoA. Butanoyl-CoA + FAD <=> FADH2 + Crotonoyl-CoA (R01175, EC 1.3.3.6, 1.3.8.7). Catalysed by acyl-CoA oxidase: IAU67_09220; acyl-CoA dehydrogenase: IAU67_01540.
26) Crotonoyl-CoA <=> (S)-3-Hydroxybutanoyl-CoA. (S)-3-Hydroxybutanoyl-CoA <=> Crotonoyl-CoA + H2O (R03026, EC 4.2.1.17). Catalysed by enoyl-CoA hydratase: IAU67_01940; 3-hydroxyacyl-CoA dehydrogenase / enoyl-CoA hydratase / 3-hydroxybutyryl-CoA epimerase: IAU67_00810.
27) (S)-3-Hydroxybutanoyl-CoA <=> Acetoacetyl-CoA. (S)-3-Hydroxybutanoyl-CoA + NAD+ <=> Acetoacetyl-CoA + NADH + H+ (R01975, EC 1.1.1.35). Catalysed by 3-hydroxyacyl-CoA dehydrogenase / enoyl-CoA hydratase / 3-hydroxybutyryl-CoA epimerase: IAU67_00810.
28) Acetoacetyl-CoA <=> Acetyl-CoA. 2 Acetyl-CoA <=> CoA + Acetoacetyl-CoA (R00238, EC 2.3.1.9). Catalysed by acetyl-CoA C-acetyltransferase: IAU67_00815, IAU67_03735, IAU67_07075.

Further reactions
- Hexadecanoic acid <=> Palmitoyl-CoA. ATP + Hexadecanoic acid + CoA <=> AMP + Palmitoyl-CoA + Diphosphate (R01280, EC 6.2.1.3). Catalysed by long-chain-fatty-acid---CoA ligase: IAU67_00360, IAU67_02845, IAU67_08935.
- (S)-3-Hydroxybutanoyl-CoA <=> (R)-3-Hydroxybutanoyl-CoA (R03276, EC 5.1.2.3). Catalysed by 3-hydroxyacyl-CoA dehydrogenase / enoyl-CoA hydratase / 3-hydroxybutyryl-CoA epimerase: IAU67_00810.
- Glutaryl-CoA => Crotonoyl-CoA. Glutaryl-CoA + FAD <=> FADH2 + Crotonoyl-CoA + CO2 (R02487, EC 1.3.8.6). Catalysed by glutaryl-CoA dehydrogenase: IAU67_01075.
- Primary alcohol <=> Aldehyde. Primary alcohol + NAD+ <=> Aldehyde + NADH + H+ (R00623, EC 1.1.1.1). Catalysed by alcohol dehydrogenase, propanol-preferring: IAU67_05835.
- Fatty acid => omega-Hydroxy fatty acid. Fatty acid + Oxygen + 2 Reduced rubredoxin + 2 H+ <=> omega-Hydroxy fatty acid + 2 Oxidized rubredoxin + H2O (R01347, EC 1.14.15.3). Catalysed by alkane 1-monooxygenase: IAU67_08940.
- Reduced rubredoxin + Alkane => Primary alcohol + Oxidized rubredoxin. Alkane + 2 Reduced rubredoxin + Oxygen + 2 H+ <=> 2 Oxidized rubredoxin + Primary alcohol + H2O (R02281, EC 1.14.15.3). Catalysed by alkane 1-monooxygenase: IAU67_08940.

Modules complete in this genome
- beta-Oxidation, acyl-CoA synthesis (M00086)
